Pathway: Serotonergic synapse - Bos taurus (cow)
KEGG pathway bta04726
Organism: Bos taurus (cow) (Eukaryotes > Animals > Mammals > Artiodactyla)
Derived from the reference map by orthology, which does not show that the pathway is active here.
Class: Organismal Systems > Nervous system

Serotonin (5-Hydroxytryptamine, 5-HT) is a monoamine neurotransmitter that plays important roles in physiological functions such as learning and memory, emotion, sleep, pain, motor function and endocrine secretion, as well as in pathological states including abnormal mood and cognition. Once released from presynaptic axonal terminals, 5-HT binds to receptors, which have been divided into 7 subfamilies on the basis of conserved structures and signaling mechanisms. These families include the ionotropic 5-HT3 receptors and G-protein-coupled 5-HT receptors, the 5-HT1 (Gi /Go -coupled), 5-HT2(Gq-coupled), 5-HT4/6/7 (Gs-coupled) and 5-HT5 receptors. Presynaptically localized 5-HT1B receptors are thought to be the autoreceptors that suppress excess 5-HT release. 5-HT's actions are terminated by transporter- mediated reuptake into neurons, leading to catabolism by monoamine oxidase.

Interactions and regulation (reference wiring, genes placed by orthology)
Key: -> activation, -| inhibition, => induced expression, =| repressed expression, --- binding, -+- dissociation, ..> indirect effect, -/- lost interaction, ... state change.
Calcium cation -> TRPC1
Serotonin -> HTR2C/HTR2B/HTR2A
HTR2C/HTR2B/HTR2A -> GNAQ
GNAQ -> PLCB4 group (PLCB4, PLCB1, PLCB2, PLCB3)
PLCB4 group -> D-myo-Inositol 1,4,5-trisphosphate
D-myo-Inositol 1,4,5-trisphosphate -> ITPR1/ITPR2/ITPR3
Serotonin -> HTR3C group (HTR3C, HTR3B, HTR3A, 532114 [HTR3], 616094 [HTR3]); HTR4/HTR6/HTR7; HTR1B group (HTR1B, HTR1D, HTR1A, HTR1F, HTR1E); HTR5B/HTR5A
HTR2C/HTR2B/HTR2A -> CACNA1C group (CACNA1C, CACNA1D, CACNA1F, CACNA1S)
GNAQ -> PLA2G4B group (PLA2G4B, PLA2G4F, PLA2G4A, PLA2G4E, PLA2G4D)
HTR5B/HTR5A -> GNAI1 group (GNAI1, GNAI2, GNAI3, GNAO1, GNB1, GNB2, GNB3, GNB4, GNB5, GNG2, GNG3, GNG4, GNG5, GNG7, GNG8, GNG10, GNG11, GNG12, GNG14, GNG13, GNGT1, GNGT2, 104968964 [GNG5])
GNAI1 group -> PLCB4 group; KCNJ3 group (KCNJ3, KCNJ6, KCNJ9, KCNJ5)
GNAI1 group -| CACNA1A/CACNA1B; ADCY5
HTR1B group -> GNAI1 group
HTR4/HTR6/HTR7 -> GNAS
GNAS -> ADCY5
Diacylglycerol -> PRKCA/PRKCB/PRKCG
Calcium cation -> PRKCA/PRKCB/PRKCG
PTGS1/PTGS2 -| ADCY5 (indirect effect)
PRKCA/PRKCB/PRKCG -| CASP3
Calcium cation -> HRAS group (HRAS, KRAS, NRAS, 100847184 [HRAS]); DUSP1 (indirect effect)
DUSP1 -| MAPK1/MAPK3 (dephosphorylation)
MAPK1/MAPK3 -> PRKCA/PRKCB/PRKCG
HRAS group -> ARAF/BRAF/RAF1
ARAF/BRAF/RAF1 -> MAP2K1/101905399 [MAP2K1]
MAP2K1/101905399 [MAP2K1] -> MAPK1/MAPK3 (phosphorylation)
RAPGEF3 -> 3',5'-Cyclic AMP
3',5'-Cyclic AMP -> PRKACA/PRKACB/PRKX

Genes
MAOA (281293): amine oxidase [flavin-containing] A [K00274; EC 1.4.3.4]
MAOB (338445): amine oxidase [flavin-containing] B [K00274; EC 1.4.3.4]
ALOX12 (407169): polyunsaturated fatty acid lipoxygenase ALOX12 [K00458; EC 1.13.11.31]
ALOX12E (787450): arachidonate 12-lipoxygenase, epidermal-type [K00458; EC 1.13.11.31]
ALOX15 (282139): polyunsaturated fatty acid lipoxygenase ALOX15 [K00460; EC 1.13.11.33]
ALOX5 (404074): polyunsaturated fatty acid 5-lipoxygenase [K00461; EC 1.13.11.34]
TPH2 (100336620): tryptophan 5-hydroxylase 2 [K00502; EC 1.14.16.4]
TPH1 (781941): tryptophan 5-hydroxylase 1 [K00502; EC 1.14.16.4]
PTGS1 (282022): prostaglandin G/H synthase 1 precursor [K00509; EC 1.14.99.1]
DDC (280762): aromatic-L-amino-acid decarboxylase [K01593; EC 4.1.1.28, 4.1.1.105]
CASP3 (408016): caspase-3 [K02187; EC 3.4.22.56]
PRKCA (282001): protein kinase C alpha type [K02677; EC 2.7.11.13]
HRAS (100298939): GTPase HRas isoform 1 [K02833]
100847184: GTPase HRas-like [K02833]
HTR1B (317707): 5-hydroxytryptamine receptor 1B [K04153]
HTR1D (407136): 5-hydroxytryptamine receptor 1D [K04153]
HTR1A (407137): 5-hydroxytryptamine receptor 1A [K04153]
HTR1F (407196): 5-hydroxytryptamine receptor 1F [K04153]
HTR1E (616356): 5-hydroxytryptamine receptor 1E [K04153]
HTR2C (407134): 5-hydroxytryptamine receptor 2C [K04157]
HTR2B (407135): 5-hydroxytryptamine receptor 2B [K04157]
HTR2A (407230): 5-hydroxytryptamine receptor 2A [K04157]
HTR4 (317708): 5-hydroxytryptamine receptor 4 [K04160]
HTR5B (523484): 5-hydroxytryptamine receptor 5B [K04161]
HTR5A (541200): 5-hydroxytryptamine receptor 5A [K04161]
HTR6 (512167): 5-hydroxytryptamine receptor 6 [K04162]
HTR7 (538510): 5-hydroxytryptamine receptor 7 isoform X1 [K04163]
CACNA1A (282648): voltage-dependent P/Q-type calcium channel subunit alpha-1A [K04344]
PRKACA (282322): cAMP-dependent protein kinase catalytic subunit alpha [K04345; EC 2.7.11.11]
PRKACB (282323): cAMP-dependent protein kinase catalytic subunit beta [K04345; EC 2.7.11.11]
PRKX (505773): protein kinase, X-linked [K04345; EC 2.7.11.11]
GNG12 (286850): guanine nucleotide-binding protein G(I)/G(S)/G(O) subunit gamma-12 [K04347]
GNG14 (529425): putative guanine nucleotide-binding protein G(I)/G(S)/G(O) subunit gamma-14 [K04347]
BRAF (536051): serine/threonine-protein kinase B-raf isoform X9 [K04365; EC 2.7.11.1]
RAF1 (521196): RAF proto-oncogene serine/threonine-protein kinase [K04366; EC 2.7.11.1]
101905399: LOW QUALITY PROTEIN: dual specificity mitogen-activated protein kinase kinase 1-like [K04368; EC 2.7.12.2]
MAP2K1 (533199): dual specificity mitogen-activated protein kinase kinase 1 [K04368; EC 2.7.12.2]
MAPK1 (327672): mitogen-activated protein kinase 1 [K04371; EC 2.7.11.24]
MAPK3 (531391): mitogen-activated protein kinase 3 [K04371; EC 2.7.11.24]
APP (280722): amyloid-beta precursor protein precursor [K04520]
GNAO1 (281792): guanine nucleotide-binding protein G(o) subunit alpha [K04534]
GNB1 (281201): guanine nucleotide-binding protein G(I)/G(S)/G(T) subunit beta-1 [K04536]
GNB2 (281202): guanine nucleotide-binding protein G(I)/G(S)/G(T) subunit beta-2 [K04537]
GNB4 (525962): guanine nucleotide-binding protein subunit beta-4 [K04538]
GNB5 (535365): guanine nucleotide-binding protein subunit beta-5 [K04539]
GNG3 (281204): guanine nucleotide-binding protein G(I)/G(S)/G(O) subunit gamma-3 [K04540]
GNG4 (100125276): guanine nucleotide-binding protein G(I)/G(S)/G(O) subunit gamma-4 [K04541]
104968964: guanine nucleotide-binding protein G(I)\/G(S)\/G(O) subunit gamma-5 [K04542]
GNG5 (287018): guanine nucleotide-binding protein G(I)/G(S)/G(O) subunit gamma-5 [K04542]
GNG7 (618399): guanine nucleotide-binding protein G(I)/G(S)/G(O) subunit gamma-7 [K04543]
GNG8 (618470): guanine nucleotide-binding protein G(I)/G(S)/G(O) subunit gamma-8 [K04544]
GNG10 (613930): guanine nucleotide-binding protein G(I)/G(S)/G(O) subunit gamma-10 [K04545]
GNG11 (511812): guanine nucleotide-binding protein G(I)/G(S)/G(O) subunit gamma-11 [K04546]
GNG13 (517006): guanine nucleotide-binding protein G(I)/G(S)/G(O) subunit gamma-13 [K04547]
GNGT1 (281796): guanine nucleotide-binding protein G(T) subunit gamma-T1 [K04548]
GNGT2 (281797): guanine nucleotide-binding protein G(I)/G(S)/G(O) subunit gamma-T2 [K04549]
GNAI1 (281790): guanine nucleotide-binding protein G(i) subunit alpha-1 [K04630]
GNAI2 (281791): guanine nucleotide-binding protein G(i) subunit alpha-2 [K04630]
GNAI3 (539521): guanine nucleotide-binding protein G(i) subunit alpha-3 [K04630]
GNAS (281793): SCG6 (secretogranin VI) isoform SCG6 precursor [K04632]
GNAQ (536654): guanine nucleotide-binding protein G(q) subunit alpha [K04634]
HTR3C (519394): 5-hydroxytryptamine receptor 3C precursor [K04819]
532114: 5-hydroxytryptamine receptor 3C [K04819]
HTR3B (541055): 5-hydroxytryptamine receptor 3B [K04819]
616094: 5-hydroxytryptamine receptor 3E [K04819]
HTR3A (617674): 5-hydroxytryptamine receptor 3A precursor [K04819]
CACNA1B (282410): voltage-dependent N-type calcium channel subunit alpha-1B [K04849]
CACNA1C (408015): voltage-dependent L-type calcium channel subunit alpha-1C isoform X1 [K04850]
CACNA1D (408013): voltage-dependent L-type calcium channel subunit alpha-1D [K04851]
CACNA1F (509779): voltage-dependent L-type calcium channel subunit alpha-1F [K04853]
CACNA1S (100337204): voltage-dependent L-type calcium channel subunit alpha-1S isoform X1 [K04857]
KCND2 (540416): potassium voltage-gated channel subfamily D member 2 precursor [K04892]
KCNN2 (404177): small conductance calcium-activated potassium channel protein 2 isoform 1 [K04943]
ITPR1 (317697): inositol 1,4,5-trisphosphate receptor type 1 [K04958]
ITPR2 (281878): inositol 1,4,5-trisphosphate receptor type 2 [K04959]
ITPR3 (281879): inositol 1,4,5-trisphosphate receptor type 3 [K04960]
TRPC1 (282100): short transient receptor potential channel 1 [K04964]
KCNJ3 (526088): G protein-activated inward rectifier potassium channel 1 [K04997]
KCNJ5 (539844): G protein-activated inward rectifier potassium channel 4 [K04999]
KCNJ6 (520743): G protein-activated inward rectifier potassium channel 2 [K05000]
KCNJ9 (614969): G protein-activated inward rectifier potassium channel 3 [K05002]
SLC6A4 (282365): sodium-dependent serotonin transporter [K05037]
GABRB1 (282239): gamma-aminobutyric acid receptor subunit beta-1 precursor [K05181]
GABRB3 (529593): gamma-aminobutyric acid receptor subunit beta-3 precursor [K05181]
GABRB2 (540657): gamma-aminobutyric acid receptor subunit beta-2 precursor [K05181]
PLCB4 (281985): 1-phosphatidylinositol 4,5-bisphosphate phosphodiesterase beta-4 [K05858; EC 3.1.4.11]
PLCB1 (287026): 1-phosphatidylinositol 4,5-bisphosphate phosphodiesterase beta-1 [K05858; EC 3.1.4.11]
PLCB2 (508888): 1-phosphatidylinositol 4,5-bisphosphate phosphodiesterase beta-2 [K05858; EC 3.1.4.11]
PLCB3 (515669): 1-phosphatidylinositol 4,5-bisphosphate phosphodiesterase beta-3 [K05858; EC 3.1.4.11]
CYP2C88 (505468): cytochrome P450 2C19 [K07413; EC 1.14.14.1]
CYP2C89 (510380): cytochrome P450 family 2 subfamily C member 89 [K07413; EC 1.14.14.1]
CYP2C23 (511498): cytochrome P450 family 2 subfamily C member 23 [K07413; EC 1.14.14.1]
CYP2C90 (535243): cytochrome P450 family 2 subfamily C member 90 precursor [K07413; EC 1.14.14.1]
CYP2C87 (616593): cytochrome P450 family 2 subfamily C member 87 precursor [K07413; EC 1.14.14.1]
CYP2C281 (785540): cytochrome P450 2C31 [K07413; EC 1.14.14.1]
CYP2D6 (282211): cytochrome P450 2D14 [K07414; EC 1.14.14.1]
CYP2D43 (785824): Cytochrome P450 2D14-like [K07414; EC 1.14.14.1]
107132327: cytochrome P450 2J2 [K07418; EC 1.14.14.1, 1.14.14.73, 1.14.14.74, 1.14.14.75]
CYP2J30 (510406): cytochrome P450 2J2 isoform X1 [K07418; EC 1.14.14.1, 1.14.14.73, 1.14.14.74, 1.14.14.75]
511936: cytochrome P450 2J2 [K07418; EC 1.14.14.1, 1.14.14.73, 1.14.14.74, 1.14.14.75]
521656: cytochrome P450, family 2, subfamily J [K07418; EC 1.14.14.1, 1.14.14.73, 1.14.14.74, 1.14.14.75]
530929: cytochrome P450 2J2 isoform X1 [K07418; EC 1.14.14.1, 1.14.14.73, 1.14.14.74, 1.14.14.75]
CYP4X1 (100847677): cytochrome P450 4X1 [K07428; EC 1.14.14.1]
GNB3 (513340): guanine nucleotide-binding protein G(I)/G(S)/G(T) subunit beta-3 [K07825]
GNG2 (281203): guanine nucleotide-binding protein G(I)/G(S)/G(O) subunit gamma-2 [K07826]
KRAS (541140): GTPase KRas [K07827]
NRAS (506322): GTPase NRas [K07828]
RAPGEF3 (535383): rap guanine nucleotide exchange factor 3 [K08014]
ALOX12B (504803): arachidonate 12-lipoxygenase, 12R-type [K08021; EC 1.13.11.-]
ALOX15B (286820): arachidonate 15-lipoxygenase B [K08022; EC 1.13.11.33, 1.13.11.-]
ADCY5 (505740): adenylate cyclase type 5 [K08045; EC 4.6.1.1]
SLC18A2 (282471): synaptic vesicular amine transporter [K08155]
SLC18A1 (617708): chromaffin granule amine transporter [K08155]
ARAF (540421): serine/threonine-protein kinase A-Raf [K08845; EC 2.7.11.1]
PTGS2 (282023): prostaglandin G/H synthase 2 precursor [K11987; EC 1.14.99.1]
PLA2G4B (505485): cytosolic phospholipase A2 beta [K16342; EC 3.1.1.4]
PLA2G4F (522866): cytosolic phospholipase A2 zeta [K16342; EC 3.1.1.4]
PLA2G4A (525072): cytosolic phospholipase A2 [K16342; EC 3.1.1.4]
PLA2G4E (526364): cytosolic phospholipase A2 epsilon isoform X1 [K16342; EC 3.1.1.4]
PLA2G4D (531209): cytosolic phospholipase A2 delta [K16342; EC 3.1.1.4]
PRKCB (282325): protein kinase C beta type [K19662; EC 2.7.11.13]
PRKCG (282002): protein kinase C gamma type [K19663; EC 2.7.11.13]
DUSP1 (539175): dual specificity protein phosphatase 1 [K21278; EC 3.1.3.16, 3.1.3.48]
